phytosterol biosynthesis (plants)

Organism: Arabidopsis halleri
Source: AhalleriCyc enzyme list, placed on PMN pathways by enzyme name (computationally predicted pathway/genome database)

Steps:
[epoxysqualene biosynthesis]
1. 2 (2E,6E)-farnesyl diphosphate + NAD(P)H + H+ <=> squalene + 2 diphosphate + NAD(P)+ (EC 2.5.1.21; RXN-13162)
   enzyme: squalene synthase, encoded by Ah7G04370, Ah7G04360, Ah7G04350, Ah3G24480, Ah8G17740
2. squalene + dioxygen + a reduced [NADPH-hemoprotein reductase] => (3S)-2,3-epoxy-2,3-dihydrosqualene + H2O + an oxidized [NADPH-hemoprotein reductase] (EC 1.14.14.17; SQUALENE-MONOOXYGENASE-RXN)
   enzyme: squalene,NADPH:oxygen oxidoreductase (2,3-epoxidizing), encoded by Ah6G26040, Ah6G26060, Ah6G26080, Ah1G25920, Ah4G02590, Ah2G07990, Ah6G26090
3. (3S)-2,3-epoxy-2,3-dihydrosqualene => cycloartenol (EC 5.4.99.8; CYCLOARTENOL-SYNTHASE-RXN)
   enzyme: cycloartenol synthase, encoded by Ah7U00020
4. S-adenosyl-L-methionine + cycloartenol => H+ + S-adenosyl-L-homocysteine + 24-methylenecycloartanol (EC 2.1.1.41; RXN-4021)
   no enzyme is linked to this step in the database
5. 24-methylenecycloartanol + NADH + dioxygen + H+ => 4α-hydroxymethyl,4β,14α-dimethyl-9β,19-cyclo-5α-ergost-24(24^1)-en-3β-ol + NAD+ + H2O (EC 1.14.13; RXN-11926)
   no enzyme is linked to this step in the database
6. 4α-hydroxymethyl,4β,14α-dimethyl-9β,19-cyclo-5α-ergost-24(24^1)-en-3β-ol + NADH + dioxygen + H+ => 4α-formyl,4β,14α-dimethyl-9β,19-cyclo-5α-ergost-24(24^1)-en-3β-ol + NAD+ + 2 H2O (EC 1.14.13; RXN-11925)
   no enzyme is linked to this step in the database
7. 4α-formyl,4β,14α-dimethyl-9β,19-cyclo-5α-ergost-24(24^1)-en-3β-ol + NADH + dioxygen => 4α-carboxy-4β,14α-dimethyl-9β,19-cyclo-5α-ergost-24(24^1)-en-3β-ol + NAD+ + H2O (EC 1.14.13; RXN-11927)
   no enzyme is linked to this step in the database
8. 4α-carboxy-4β,14α-dimethyl-9β,19-cyclo-5α-ergost-24(24^1)-en-3β-ol + NAD+ => cycloeucalenone + NADH + CO2 (EC 1.1.1.eh; RXN-11928)
   no enzyme is linked to this step in the database
9. cycloeucalenone + NADPH + H+ => cycloeucalenol + NADP+ (EC 1.1.1.270; RXN-11929)
   no enzyme is linked to this step in the database
10. cycloeucalenol => obtusifoliol (EC 5.5.1.9; CYCLOEUCALENOL-CYCLOISOMERASE-RXN)
   enzyme: cycloeucalenol isomerase, encoded by Ah8G14090
11. obtusifoliol + 3 dioxygen + 3 reduced [NADPH-hemoprotein reductase] => 4α-methyl-5α-ergosta-8,14,24(28)-trien-3β-ol + formate + 4 H2O + 3 oxidized [NADPH-hemoprotein reductase] + H+ (EC 1.14.14.154; 1.14.13.70-RXN)
   no enzyme is linked to this step in the database
12. 4α-methyl-5α-ergosta-8,14,24(28)-trien-3β-ol + NADPH + H+ => 4α-methyl-5α-ergosta-8,24-dien-3β-ol + NADP+ (EC 1.3.1.70; RXN-4144)
   no enzyme is linked to this step in the database
13. 4α-methyl-5α-ergosta-8,24-dien-3β-ol => 24-methylenelophenol (EC 5.3.3.5; RXN-4161)
   no enzyme is linked to this step in the database
14. S-adenosyl-L-methionine + 24-methylenelophenol => H+ + 24-ethylidenelophenol + S-adenosyl-L-homocysteine (EC 2.1.1.143; 2.1.1.143-RXN)
   enzyme: sterol 24C methyltransferase, encoded by Ah2G27820, Ah1G23440, Ah1G30740
15. 24-ethylidenelophenol + NADH + dioxygen + H+ => 4α-hydroxymethyl-stigmasta-7,24(24^1)-dien-3β-ol + NAD+ + H2O (EC 1.14.13; RXN-11935)
   no enzyme is linked to this step in the database
16. 4α-hydroxymethyl-stigmasta-7,24(24^1)-dien-3β-ol + NADH + dioxygen + H+ => 4α-formyl-stigmasta-7,24(24^1)-dien-3β-ol + NAD+ + 2 H2O (EC 1.14.13; RXN-11936)
   no enzyme is linked to this step in the database
17. 4α-formyl-stigmasta-7,24(24^1)-dien-3β-ol + NADH + dioxygen => 4α-carboxy-stigmasta-7,24(24^1)-dien-3β-ol + NAD+ + H2O (EC 1.14.13; RXN-11937)
   no enzyme is linked to this step in the database
18. 4α-carboxy-stigmasta-7,24(24^1)-dien-3β-ol + NAD+ => avenastenone + NADH + CO2 (EC 1.1.1.eh; RXN-11938)
   no enzyme is linked to this step in the database
19. avenastenone + NADPH + H+ => avenasterol + NADP+ (EC 1.1.1.270; RXN-11939)
   no enzyme is linked to this step in the database
20. avenasterol + 2 ferrocytochrome b5 + dioxygen + 2 H+ => 5-dehydroavenasterol + 2 ferricytochrome b5 + 2 H2O (EC 1.14.19.20; RXN-4209)
   no enzyme is linked to this step in the database
21. 5-dehydroavenasterol + NADPH + H+ => isofucosterol + NADP+ (EC 1.3.1.21; RXN-4210)
   no enzyme is linked to this step in the database
22. isofucosterol => Δ24-25-sitosterol (RXN-4221)
   no enzyme is linked to this step in the database
23. Δ24-25-sitosterol + H+ + NADPH => sitosterol + NADP+ (RXN-4224)
   no enzyme is linked to this step in the database
24. sitosterol + a reduced [NADPH-hemoprotein reductase] + dioxygen => stigmasterol + an oxidized [NADPH-hemoprotein reductase] + 2 H2O (EC 1.14.19.41; RXN-4243)
   enzyme: C-22 sterol desaturase, encoded by Ah4G13250, Ah4G13260, Ah1G20820
25. 24-methylenelophenol + dioxygen + NADH + H+ => 4α-hydroxymethyl-ergosta-7,24(24^1)-dien-3β-ol + NAD+ + H2O (EC 1.14.13; RXN-11930)
   no enzyme is linked to this step in the database
   follows step 13
26. 4α-hydroxymethyl-ergosta-7,24(24^1)-dien-3β-ol + dioxygen + NADH + H+ => 4α-formyl-ergosta-7,24(24^1)-dien-3β-ol + NAD+ + 2 H2O (EC 1.14.13; RXN-11931)
   no enzyme is linked to this step in the database
27. 4α-formyl-ergosta-7,24(24^1)-dien-3β-ol + dioxygen + NADH => 4α-carboxy-ergosta-7,24(24^1)-dien-3β-ol + NAD+ + H2O (EC 1.14.13; RXN-11932)
   no enzyme is linked to this step in the database
28. 4α-carboxy-ergosta-7,24(24^1)-dien-3β-ol + NAD+ => episterone + NADH + CO2 (EC 1.1.1.eh; RXN-11933)
   no enzyme is linked to this step in the database
29. episterone + NADPH + H+ => episterol + NADP+ (EC 1.1.1; RXN-11934)
   no enzyme is linked to this step in the database
30. episterol + dioxygen + 2 ferrocytochrome b5 + 2 H+ => ergosta-5,7,24(28)-trien-3β-ol + 2 H2O + 2 ferricytochrome b5 (EC 1.14.19.20; RXN3O-218)
   enzyme: epi-sterol-desaturase, encoded by Ah3G06010, Ah3G06020, Ah3G06030
31. ergosta-5,7,24(28)-trien-3β-ol + NADPH + H+ => 24-methylenecholesterol + NADP+ (EC 1.3.1.21; RXN-707)
   no enzyme is linked to this step in the database
32. 24-methylenecholesterol => 24-methyldesmosterol (RXN-4222)
   no enzyme is linked to this step in the database
33. 24-methyldesmosterol + a reduced two electron carrier => 24-epi-campesterol + an oxidized electron carrier (EC 1.3; RXN-8353)
   no enzyme is linked to this step in the database
34. 24-epi-campesterol + NADPH + H+ + dioxygen => brassicasterol + NADP+ + 2 H2O (EC 1.14.19.41; RXN-8352)
   no enzyme is linked to this step in the database
35. H+ + 24-methyldesmosterol + NADPH => campesterol + NADP+ (EC 1.3; RXN-708)
   no enzyme is linked to this step in the database
   follows step 32
36. campesterol + NADP+ => H+ + crinosterol + NADPH (EC 1.3.1; RXN-4242)
   no enzyme is linked to this step in the database

Genes (23): Ah7G04370, Ah7G04360, Ah7G04350, Ah3G24480, Ah8G17740, Ah6G26040, Ah6G26060, Ah6G26080, Ah1G25920, Ah4G02590, Ah2G07990, Ah6G26090, Ah7U00020, Ah8G14090, Ah2G27820, Ah1G23440, Ah1G30740, Ah4G13250, Ah4G13260, Ah1G20820, Ah3G06010, Ah3G06020, Ah3G06030

Identifier: PWY-2541
Pathway class: Triterpenoid Biosynthesis; Sterol Biosynthesis
Sub-pathways: epoxysqualene biosynthesis
Linked pathways: (2E,6E)-farnesyl diphosphate -> trans, trans-farnesyl diphosphate biosynthesis; campesterol -> brassinosteroid biosynthesis II -> brassinosteroid biosynthesis I
Evidence in the reference record: experimental
References: PMID 15377227, 9927639, 15078327, 10356290, 12215500, 11319028, 12100483

Summary (from the reference record of this pathway):
General Background Sterols are isoprenoid-derived molecules that have essential functions in eukaryotes in general, and in higher plants in particular. In vertebrates cholesterol is by far the major sterol, whereas a mixture of various sterols is present in higher plants: sitosterol (usually predominant), stigmasterol, campesterol, isofucosterol, brassicasterol and cholesterol. Sterols are present in three forms: free sterols (the major form with a free 3β-hydroxyl), steryl esters and steryl glucosides. Free sterols are integral components of the membrane lipid bilayer and thus interact with some molecular species of phosphoglycero(sphingo) lipids. The extent of this interaction plays a functional role in the regulation of membrane fluidity and permeability. Sterols have also been shown to play important roles in embryonic development of vertebrates and the formation of membrane microdomains (rafts), which may constitute signaling centers for multiple pathways [PMID 11278759]. Finally, sterols are precursors of compounds with a high physiological activity such as brassinosteroids, an important class of plant hormones involved in growth and development [PMID 8602526], ecdysteroids in invertebrates [PMID 7791536] and plants, and antheridiol and oogoniols, sexual pheromones of aquatic fungi belonging to the saprolegniale class [PMID 1913877]. In plants: The sterol biosynthesis pathway is essentially linear until reaching 24-methylene lophenol, with a bifurcation downstream of this compound that results in two main pathways leading to 24-methyl- and 24-ethyl-sterols. The simplicity of this pathway is essentially due to i) the relatively high substrate specificity of most enzymes from the postsqualene segment of the biosynthetic chain and ii) to the channeling of substrates/products through microdomains of the endoplasmic reticulum [PMID 15377227]. A number of minor sterols have been detected suggesting that in addition to the main sterol biosynthesis pathway depicted here a number of side pathways exist. Those compounds remain largely undetected until sterol biosynthesis inhibitors are used or genes encoding various enzymes of the biosynthesis pathways are mutated. Our knowledge of the sterol biosynthesis pathway in plants results largely from the study of Arabidopsis thaliana mutants and through detecting the accumulated intermediates and/or functional complementation of the mutant phenotypes with wild type genes. Key Notes on the Enzymes: i) Of the many enzymes involved in the sterol biosynthesis pathway, very few have been purified to homogeneity. Nonetheless many genes encoding those proteins have been cloned in Arabidopsis and have been expressed in heterologous systems where the substrate specificity of the corresponding enzymes has been assessed (see individual comments on particular enzymes). ii) One of the major rate-limiting steps of this pathway is the C-24 methylation of cycloartenol catalyzed by sterol methyltransferases 1 (SMT1). iii) The obtusifoliol 14α-demethylase OBT14DM (CYP51) from Zea mays (corn) has been described as a major potential herbicide target.
